# Novobiocin biosynthesis - Bacillus velezensis YAU B9601-Y2
KEGG pathway bya00401
Organism: Bacillus velezensis YAU B9601-Y2 (Prokaryotes > Bacteria > Bacilli > Bacillus)
Genes are placed on KEGG's reference pathway by orthology. The organism may not use every step.
Class: Metabolism > Biosynthesis of other secondary metabolites

Reactions:
- L-Tyrosine <=> 3-(4-Hydroxyphenyl)pyruvate. L-Tyrosine + 2-Oxoglutarate <=> 3-(4-Hydroxyphenyl)pyruvate + L-Glutamate (R00734, EC 2.6.1.1, 2.6.1.9). Catalysed by aspartate aminotransferase: aatA (BANAU_0590), aspB (BANAU_2203); histidinol-phosphate aminotransferase: hisC (BANAU_2229); aspartate aminotransferase: yhdR (BANAU_0885).
- Prephenate => 3-(4-Hydroxyphenyl)pyruvate. Prephenate + NAD+ <=> 3-(4-Hydroxyphenyl)pyruvate + CO2 + NADH + H+ (R01728, EC 1.3.1.12). Catalysed by prephenate dehydrogenase: tyrA (BANAU_2228).
